Organism: Pseudomonas indica. Proteins placed by automatic annotation (unreviewed entries).

Sub-pathway: phenylpyruvate from prephenate
Step 1 of 1: prephenate dehydratase (EC 4.2.1.51); chorismate mutase (EC 5.4.99.5). Genes: SAMN05216186_10466 (A0A1G8YPB1)
  prephenate + H(+) = 3-phenylpyruvate + CO2 + H2O [RHEA:21648]
  chorismate = prephenate [RHEA:13897]

Pathway: L-phenylalanine biosynthesis (amino-acid biosynthesis) in Pseudomonas indica.
